L-serine biosynthesis in Tepidibacter formicigenes DSM 15518

Class: Amino-acid biosynthesis. Proteins placed by automatic annotation (unreviewed entries).

Sub-pathway: L-serine from 3-phospho-D-glycerate
Step 1 of 3: phosphoglycerate dehydrogenase (EC 1.1.1.95); 2-oxoglutarate reductase (EC 1.1.1.399). Genes: SAMN02744037_02207 (A0A1M6RY14)
  (2R)-3-phosphoglycerate + NAD(+) = 3-phosphooxypyruvate + NADH + H(+) [RHEA:12641]
  (R)-2-hydroxyglutarate + NAD(+) = 2-oxoglutarate + NADH + H(+) [RHEA:49612]
